EMBL GEMs Thermoactinomyces vulgaris NRRL F 5595: Glycolysis / Gluconeogenesis
Organism: Thermoactinomyces vulgaris NRRL F 5595
18 reactions and 22 genes.
The model file names no subsystems; reactions are grouped by the subsystem or pathway that their identifiers have in BiGG, VMH, KEGG or MetaCyc, so a group may be only a fragment of its pathway.

1. Enolase, EC 4.2.1.11
   D-Glycerate 2-phosphate <=> H2O + Phosphoenolpyruvate  (cytosol)
   Genes: WP_022737564.1

2. Pyruvate kinase, EC 2.7.1.40
   ADP + H+ + Phosphoenolpyruvate => ATP + Pyruvate  (cytosol)
   Genes: WP_022735831.1

3. Pyruvate dehydrogenase, EC 2.3.1.12
   CoA + NAD+ + Pyruvate => Acetyl-CoA + CO2 + NADH  (cytosol)
   Genes: (WP_022736996.1 and WP_022736997.1 and WP_054096265.1) or (WP_022736996.1 and WP_022736997.1 and WP_022736999.1 and WP_054096265.1)

4. Phosphoenolpyruvate synthase, EC 2.7.9.2
   ATP + H2O + Pyruvate => AMP + 2 H+ + Phosphoenolpyruvate + Phosphate  (cytosol)
   Genes: WP_022738167.1 or WP_054096557.1

5. Glycine-cleavage complex, EC 1.8.1.4
   NAD+ + Dihydrolipolprotein => H+ + NADH + Lipoylprotein  (cytosol)
   Genes: WP_022736996.1 or WP_083464969.1

6. Phosphoglycerate mutase, EC 5.4.2.12
   D-Glycerate 2-phosphate <=> 3-Phospho-D-glycerate  (cytosol)
   Genes: WP_054096313.1

7. Fructose-bisphosphate aldolase, EC 4.1.2.13
   D-Fructose 1,6-bisphosphate <=> Dihydroxyacetone phosphate + Glyceraldehyde 3-phosphate  (cytosol)
   Genes: WP_022737361.1

8. Triose-phosphate isomerase, EC 5.3.1.1
   Dihydroxyacetone phosphate <=> Glyceraldehyde 3-phosphate  (cytosol)
   Genes: WP_022737562.1

9. Glyceraldehyde-3-phosphate dehydrogenase, EC 1.2.1.59
   Glyceraldehyde 3-phosphate + NAD+ + Phosphate <=> 3-Phospho-D-glyceroyl phosphate + H+ + NADH  (cytosol)
   Genes: WP_054095754.1

10. Glyceraldehyde-3-phosphate dehydrogenase (NAD(P)+) (phosphorylating), EC 1.2.1.59
   3-Phospho-D-glyceroyl phosphate + H+ + NADPH => Glyceraldehyde 3-phosphate + NADP+ + Phosphate  (cytosol)
   Genes: WP_022735852.1

11. Fructose-bisphosphatase, EC 3.1.3.11
   D-Fructose 1,6-bisphosphate + H2O => D-Fructose 6-phosphate + Phosphate  (cytosol)
   Genes: WP_029071961.1 or WP_083464966.1

12. Phosphofructokinase, EC 2.7.1.11
   ATP + D-Fructose 6-phosphate => ADP + D-Fructose 1,6-bisphosphate + H+  (cytosol)
   Genes: WP_022735830.1

13. Glucose-6-phosphate isomerase, EC 5.3.1.9
   D-Glucose 6-phosphate <=> D-Fructose 6-phosphate  (cytosol)
   Genes: WP_022736419.1

14. Glucose-6-phosphate phosphatase, EC 3.1.3.9
   D-Glucose 6-phosphate + H2O => D-Glucose + Phosphate  (cytosol)
   Genes: WP_054096442.1

15. Hexokinase (D-glucose:ATP), EC 2.7.1.2
   ATP + D-Glucose => ADP + D-Glucose 6-phosphate + H+  (cytosol)
   Genes: WP_022737659.1 or WP_054095761.1

16. Glycogen phosphorylase
   Glycogen + Phosphate => D-Glucose 1-phosphate  (cytosol)

17. Glucose-1-phosphate adenylyltransferase, EC 2.7.7.27
   ATP + D-Glucose 1-phosphate + H+ => ADPglucose + Diphosphate  (cytosol)

18. Glycogen synthase (ADPGlc), EC 2.4.1.21
   ADPglucose => ADP + Glycogen + H+  (cytosol)
   Genes: WP_054096534.1

Genes: WP_022737564.1, WP_022737361.1, WP_029071961.1, WP_083464966.1, WP_054096442.1, WP_054095754.1, WP_022735852.1, WP_022736996.1, WP_083464969.1, WP_054096534.1, WP_022737659.1, WP_054095761.1, WP_022736997.1, WP_054096265.1, WP_022736999.1, WP_022735830.1, WP_022736419.1, WP_054096313.1, WP_022738167.1, WP_054096557.1, WP_022735831.1, WP_022737562.1